Protein pupylation in Nocardia neocaledoniensis

Class: Protein modification. Proteins placed by automatic annotation (unreviewed entries).

Other members. Genes: pafA (DFR69_11791, A0A317N7A7)
